Tetracycline biosynthesis in Naegleria gruberi strain NEG-M
Subsystem of Path2Models BMID000000141642, a genome-scale metabolic model of Naegleria gruberi strain NEG-M. It holds 1 reaction and 1 gene.
The model assigns no subsystems; reactions are grouped by the KEGG pathway of their KEGG reaction, so a group may be only a fragment of its pathway. Arrows are two-way because the pipeline did not curate directions.

1. Acetyl-CoA:carbon-dioxide ligase (ADP-forming), EC 6.4.1.2
   H(+) + malonyl-CoA(5-) + ADP + phosphate <=> acetyl-CoA(4-) + ATP + bicarbonate  (intracellular)
   Genes: NAEGRDRAFT_59984